# Ubiquinone and other terpenoid-quinone biosynthesis - Carlito syrichta (Philippine tarsier)
KEGG pathway csyr00130
Organism: Carlito syrichta (Philippine tarsier) (Eukaryotes > Animals > Mammals > Primates)
Derived from the reference map by orthology, which does not show that the pathway is active here.
Class: Metabolism > Metabolism of cofactors and vitamins

[Ubiquinone biosynthesis, eukaryotes, 4-hydroxybenzoate + polyprenyl-PP => ubiquinone (module M00128, complete in this genome)]
Step 1: 4-Hydroxybenzoate + all-trans-Polyprenyl diphosphate => 4-Hydroxy-3-polyprenylbenzoate. all-trans-Polyprenyl diphosphate + 4-Hydroxybenzoate <=> 4-Hydroxy-3-polyprenylbenzoate + Diphosphate (R05000, EC 2.5.1.39). Catalysed by 4-hydroxybenzoate polyprenyltransferase: COQ2 (103265163).
Step 2: 4-Hydroxy-3-polyprenylbenzoate => 3,4-Dihydroxy-5-polyprenylbenzoate. 4-Hydroxy-3-polyprenylbenzoate + 2 Reduced [2Fe-2S] ferredoxin + Oxygen + 2 H+ <=> 3,4-Dihydroxy-5-polyprenylbenzoate + 2 Oxidized [2Fe-2S] ferredoxin + H2O (R08770, EC 1.14.15.45). Catalysed by 4-hydroxy-3-polyprenylbenzoate 5-hydroxylase / 2-methoxy-6-polyprenylphenol 4-hydroxylase: COQ6 (103253961).
Step 3: 3,4-Dihydroxy-5-polyprenylbenzoate => 3-Methoxy-4-hydroxy-5-polyprenylbenzoate. 3,4-Dihydroxy-5-polyprenylbenzoate + S-Adenosyl-L-methionine <=> 3-Methoxy-4-hydroxy-5-polyprenylbenzoate + S-Adenosyl-L-homocysteine (R08771, EC 2.1.1.114). Catalysed by polyprenyldihydroxybenzoate methyltransferase / 3-demethylubiquinol 3-O-methyltransferase: COQ3 (103268352).
Step 4: 3-Methoxy-4-hydroxy-5-polyprenylbenzoate => 2-Polyprenyl-6-methoxyphenol. 3-Methoxy-4-hydroxy-5-polyprenylbenzoate <=> 2-Polyprenyl-6-methoxyphenol + CO2 (R08772, EC 4.1.1.130). Catalysed by 4-hydroxy-3-methoxy-5-polyprenylbenzoate decarboxylase: COQ4 (103262975).
Step 5: 2-Polyprenyl-6-methoxyphenol => 2-Methoxy-6-all-trans-polyprenyl-1,4-benzoquinol. 2-Polyprenyl-6-methoxyphenol + 2 Reduced [2Fe-2S] ferredoxin + Oxygen + 2 H+ <=> 2-Methoxy-6-all-trans-polyprenyl-1,4-benzoquinol + 2 Oxidized [2Fe-2S] ferredoxin + H2O (R13426, EC 1.14.15.46). Catalysed by 4-hydroxy-3-polyprenylbenzoate 5-hydroxylase / 2-methoxy-6-polyprenylphenol 4-hydroxylase: COQ6.
Step 6: 2-Methoxy-6-all-trans-polyprenyl-1,4-benzoquinol => 5-Methoxy-2-methyl-3-(all-trans-polyprenyl)benzene-1,4-diol. S-Adenosyl-L-methionine + 2-Methoxy-6-all-trans-polyprenyl-1,4-benzoquinol <=> S-Adenosyl-L-homocysteine + 5-Methoxy-2-methyl-3-(all-trans-polyprenyl)benzene-1,4-diol (R09737, EC 2.1.1.201). Catalysed by 2-methoxy-6-polyprenyl-1,4-benzoquinol methylase: COQ5 (103276152).
Step 7: 5-Methoxy-2-methyl-3-(all-trans-polyprenyl)benzene-1,4-diol <=> 2-Polyprenyl-3-methyl-6-methoxy-1,4-benzoquinone. Reaction R13456. No gene is listed for this step.
Step 8: 2-Polyprenyl-3-methyl-6-methoxy-1,4-benzoquinone => 2-Polyprenyl-3-methyl-5-hydroxy-6-methoxy-1,4-benzoquinone. 2-Polyprenyl-3-methyl-6-methoxy-1,4-benzoquinone + NADH + Oxygen <=> 2-Polyprenyl-3-methyl-5-hydroxy-6-methoxy-1,4-benzoquinone + NAD+ + H2O (R13408, EC 1.14.13.253). Catalysed by 3-demethoxyubiquinone 3-hydroxylase (NADH): COQ7 (103249301).
Step 9: 2-Polyprenyl-3-methyl-5-hydroxy-6-methoxy-1,4-benzoquinone <=> Ubiquinone. 2-Polyprenyl-3-methyl-5-hydroxy-6-methoxy-1,4-benzoquinone + S-Adenosyl-L-methionine <=> Ubiquinone + S-Adenosyl-L-homocysteine (R08781, EC 2.1.1.64). Catalysed by polyprenyldihydroxybenzoate methyltransferase / 3-demethylubiquinol 3-O-methyltransferase: COQ3.

[Further reactions]
- 5-Methoxy-2-methyl-3-(all-trans-polyprenyl)benzene-1,4-diol => 3-Demethylubiquinol. 5-Methoxy-2-methyl-3-(all-trans-polyprenyl)benzene-1,4-diol + Reduced acceptor + Oxygen <=> 3-Demethylubiquinol + Acceptor + H2O (R12067, EC 1.14.99.60). Catalysed by 3-demethoxyubiquinol 3-hydroxylase: COQ7.
- Phylloquinol => Vitamin K1 epoxide. Gla protein + Vitamin K1 epoxide + H2O <=> Gla protein precursor + Phylloquinol + CO2 + Oxygen (R05144, EC 4.1.1.90). Catalysed by vitamin K-dependent gamma-carboxylase: GGCX (103250138).
- Vitamin K1 epoxide => Phylloquinone. Phylloquinone + Oxidized dithiothreitol + H2O <=> Vitamin K1 epoxide + Dithiothreitol (R03511, EC 1.17.4.4). Catalysed by vitamin-K-epoxide reductase (warfarin-sensitive): VKORC1 (103264390).
- Phylloquinone => Phylloquinol. Phylloquinone + NADH + H+ <=> Phylloquinol + NAD+ (R03816, EC 1.6.5.2). Catalysed by NAD(P)H dehydrogenase (quinone): NQO1 (103272538).
- Links 2-Polyprenyl-3-methyl-6-methoxy-1,4-benzoquinone and 2-Polyprenyl-3-methyl-5-hydroxy-6-methoxy-1,4-benzoquinone. 2-Polyprenyl-3-methyl-6-methoxy-1,4-benzoquinone + Reduced acceptor + Oxygen <=> 2-Polyprenyl-3-methyl-5-hydroxy-6-methoxy-1,4-benzoquinone + Acceptor + H2O (R08775, EC 1.14.13.-). Catalysed by 3-demethoxyubiquinol 3-hydroxylase: COQ7.
- Menaquinol => 2,3-Epoxymenaquinone. 2,3-Epoxymenaquinone + Gla protein + H2O <=> Menaquinol + Gla protein precursor + CO2 + Oxygen (R09991, EC 4.1.1.90). Catalysed by vitamin K-dependent gamma-carboxylase: GGCX.
- 2,3-Epoxymenaquinone => Menaquinone. 2,3-Epoxymenaquinone + Dithiothreitol <=> Menaquinone + Oxidized dithiothreitol + H2O (R09992, EC 1.17.4.4). Catalysed by vitamin-K-epoxide reductase (warfarin-sensitive): VKORC1.
- Menaquinone => Menaquinol. Menaquinone + H+ + NADH <=> Menaquinol + NAD+ (R02964, EC 1.6.5.2). Catalysed by NAD(P)H dehydrogenase (quinone): NQO1.
- L-Tyrosine => 3-(4-Hydroxyphenyl)pyruvate. L-Tyrosine + 2-Oxoglutarate <=> 3-(4-Hydroxyphenyl)pyruvate + L-Glutamate (R00734, EC 2.6.1.5). Catalysed by tyrosine aminotransferase: TAT (103272087).
- 3-(4-Hydroxyphenyl)pyruvate => Homogentisate. 3-(4-Hydroxyphenyl)pyruvate + Oxygen <=> Homogentisate + CO2 (R02521, EC 1.13.11.27). Catalysed by 4-hydroxyphenylpyruvate dioxygenase: HPD (103262197).
- 2-Hexaprenyl-3-methyl-5-hydroxy-6-methoxy-1,4-benzoquinone => Ubiquinone. 2-Hexaprenyl-3-methyl-5-hydroxy-6-methoxy-1,4-benzoquinone + S-Adenosyl-L-methionine <=> Ubiquinone-6 + S-Adenosyl-L-homocysteine (R02175, EC 2.1.1.64). Catalysed by polyprenyldihydroxybenzoate methyltransferase / 3-demethylubiquinol 3-O-methyltransferase: COQ3.
- S-Adenosyl-L-methionine + 3-Demethylubiquinone-9 <=> S-Adenosyl-L-homocysteine + Ubiquinone-9 (R07235, EC 2.1.1.64). Catalysed by polyprenyldihydroxybenzoate methyltransferase / 3-demethylubiquinol 3-O-methyltransferase: COQ3.
- 2-Polyprenyl-6-methoxyphenol + Oxygen <=> 2-Polyprenyl-6-methoxy-1,4-benzoquinone + H2O (R08773, EC 1.14.13.-). Catalysed by 4-hydroxy-3-polyprenylbenzoate 5-hydroxylase / 2-methoxy-6-polyprenylphenol 4-hydroxylase: COQ6.
- 2-Polyprenyl-6-methoxy-1,4-benzoquinone + S-Adenosyl-L-methionine <=> 2-Polyprenyl-3-methyl-6-methoxy-1,4-benzoquinone + S-Adenosyl-L-homocysteine (R08774). Catalysed by 2-methoxy-6-polyprenyl-1,4-benzoquinol methylase: COQ5.

[Modules complete in this genome]
- Ubiquinone biosynthesis, eukaryotes, 4-hydroxybenzoate + polyprenyl-PP => ubiquinone (M00128)
